Organism: Aspergillus vadensis CBS 113365. Proteins placed by automatic annotation (unreviewed entries).

Sub-pathway: (R)-pantoate from 3-methyl-2-oxobutanoate
Step 1 of 2: 3-methyl-2-oxobutanoate hydroxymethyltransferase (EC 2.1.2.11). Genes: BO88DRAFT_431618 (A0A319D5F8)
  (6R)-5,10-methylene-5,6,7,8-tetrahydrofolate + 3-methyl-2-oxobutanoate + H2O = 2-dehydropantoate + (6S)-5,6,7,8-tetrahydrofolate [RHEA:11824]

Sub-pathway: (R)-pantothenate from (R)-pantoate and beta-alanine
Step 1 of 1: pantoate--beta-alanine ligase (AMP-forming) (EC 6.3.2.1). Genes: BO88DRAFT_384216 (A0A319BF38)
  (R)-pantoate + beta-alanine + ATP = (R)-pantothenate + AMP + diphosphate + H(+) [RHEA:10912]

Pathway: (R)-pantothenate biosynthesis (cofactor biosynthesis) in Aspergillus vadensis CBS 113365.
